# beta-Lactam resistance - Clostridium pasteurianum DSM 525 = ATCC 6013
KEGG pathway cpae01501
Organism: Clostridium pasteurianum DSM 525 = ATCC 6013 (Prokaryotes > Bacteria > Clostridia > Clostridium)
The steps and any description are KEGG's general ones. This genome's genes are matched to them by orthology.
Class: Human Diseases > Drug resistance: antimicrobial

## Interactions and regulation (reference wiring, genes placed by orthology)
* Key: -> activation, -| inhibition, => induced expression, =| repressed expression, --- binding, -+- dissociation, ..> indirect effect, -/- lost interaction, ... state change.
* beta-Lactam antibiotics -| pbpA1; CPAST_c23580 [mrdA]
* beta-Lactam antibiotics -> oppA group (oppA, oppB, oppC, oppD, appF, CPAST_c13420 [oppA]) (indirect effect)

## Genes
* oppA (CPAST_c10540): oligopeptide-binding protein OppA [K15580]
* CPAST_c13420: ABC-type oligopeptide transport system, periplasmic component [K15580]
* oppB (CPAST_c10500): oligopeptide transport system permease protein OppB [K15581]
* oppC (CPAST_c10510): oligopeptide transport system permease protein OppC [K15582]
* oppD (CPAST_c10520): oligopeptide transport ATP-binding protein OppD [K15583]
* appF (CPAST_c10530): oligopeptide transport ATP-binding protein AppF [K10823]
* pbpA1 (CPAST_c17280): penicillin-binding protein 1A [K05366; EC 2.4.99.28, 3.4.16.4]
* CPAST_c23580: penicillin-binding protein 2 [K05515; EC 3.4.16.4]
